Menaquinone biosynthesis in Planococcus rifietoensis

Class: Quinol/quinone metabolism. Proteins placed by automatic annotation (unreviewed entries).

Sub-pathway: menaquinol from 1,4-dihydroxy-2-naphthoate
Step 1 of 2: 1,4-dihydroxy-2-naphthoate polyprenyltransferase (EC 2.5.1.74). Genes: menA (AUC31_03920, A0A0U2Z3P5)
  an all-trans-polyprenyl diphosphate + 1,4-dihydroxy-2-naphthoate + H(+) = a 2-demethylmenaquinol + CO2 + diphosphate [RHEA:26478]
Step 2 of 2: demethylmenaquinone methyltransferase (EC 2.1.1.163). Genes: menG (AUC31_00670, A0A0U2ZI89)
  a 2-demethylmenaquinol + S-adenosyl-L-methionine = a menaquinol + S-adenosyl-L-homocysteine + H(+) [RHEA:42640]

Not placed at a step:
Member: o-succinylbenzoate--CoA ligase (EC 6.2.1.26). Genes: menE (AUC31_03895, A0A0U2Q714)
  2-succinylbenzoate + ATP + CoA = 2-succinylbenzoyl-CoA + AMP + diphosphate [RHEA:17009]
Member: 2-succinyl-5-enolpyruvyl-6-hydroxy-3-cyclohexene-1-carboxylic-acid synthase (EC 2.2.1.9). Genes: menD (AUC31_03910, A0A0U2N3V3)
  isochorismate + 2-oxoglutarate + H(+) = 5-enolpyruvoyl-6-hydroxy-2-succinyl-cyclohex-3-ene-1-carboxylate + CO2 [RHEA:25593]
Member: 2-succinyl-6-hydroxy-2,4-cyclohexadiene-1-carboxylate synthase (EC 4.2.99.20). Genes: menH (AUC31_03905, A0A0U2XPH3)
  5-enolpyruvoyl-6-hydroxy-2-succinyl-cyclohex-3-ene-1-carboxylate = (1R,6R)-6-hydroxy-2-succinyl-cyclohexa-2,4-diene-1-carboxylate + pyruvate [RHEA:25597]
Member: 1,4-dihydroxy-2-naphthoyl-CoA synthase (EC 4.1.3.36). Genes: menB (AUC31_03900, A0A0U2P9F5)
  2-succinylbenzoyl-CoA + H(+) = 1,4-dihydroxy-2-naphthoyl-CoA + H2O [RHEA:26562]
Other members. Genes: AUC31_03890 (A0A0U2ZBB0)
